Organism: Trifolium pratense
Source: MapMan bin assignment (PLAZA 5.0)

Genes assigned to this bin (3):
- TPR.G30019
- TPR.G17063
- TPR.G21795

MapMan bin: Cell cycle organisation > cell cycle control > cyclin-dependent regulation > cyclin-dependent protein kinase complex > catalytic component CDKG
Identifier: 13.1.1.2.7
Parent bin: Cell cycle organisation > cell cycle control > cyclin-dependent regulation > cyclin-dependent protein kinase complex
